L-methionine biosynthesis via de novo pathway in Aquilegia coerulea

Class: Amino-acid biosynthesis. Proteins placed by automatic annotation (unreviewed entries).

Sub-pathway: L-homoserine from L-aspartate
Step 1 of 3: aspartate kinase (EC 2.7.2.4). Genes: AQUCO_00901083v1 (A0A2G5EGP4)
  L-aspartate + ATP = 4-phospho-L-aspartate + ADP [RHEA:23776]
Step 1 of 3: aspartate kinase (EC 2.7.2.4); homoserine dehydrogenase (EC 1.1.1.3). Genes: AQUCO_07400096v1 (A0A2G5CAY0), AQUCO_01700092v1 (A0A2G5DL62)
  L-aspartate + ATP = 4-phospho-L-aspartate + ADP [RHEA:23776]
  L-homoserine + NADP(+) = L-aspartate 4-semialdehyde + NADPH + H(+) [RHEA:15761]
Step 2 of 3: aspartate-semialdehyde dehydrogenase (EC 1.2.1.11). Genes: AQUCO_01500443v1 (A0A2G5DTV0)
  L-aspartate 4-semialdehyde + phosphate + NADP(+) = 4-phospho-L-aspartate + NADPH + H(+) [RHEA:24284]
Step 3 of 3: homoserine dehydrogenase (EC 1.1.1.3). Genes: AQUCO_01700092v1 (A0A2G5DL53)
  L-homoserine + NADP(+) = L-aspartate 4-semialdehyde + NADPH + H(+) [RHEA:15761]

Sub-pathway: L-methionine from L-homocysteine (MetE route)
Step 1 of 1: 5-methyltetrahydropteroyltriglutamate--homocysteine S-methyltransferase (EC 2.1.1.14). Genes: AQUCO_07400061v1 (A0A2G5C9I5), AQUCO_00400598v1 (A0A2G5EVM3), AQUCO_00400600v1 (A0A2G5EVN6)
  5-methyltetrahydropteroyltri-L-glutamate + L-homocysteine = tetrahydropteroyltri-L-glutamate + L-methionine [RHEA:21196]
